Peptidyl-diphthamide biosynthesis in Haloarcula amylolytica JCM 13557

Class: Protein modification. Proteins placed by automatic annotation (unreviewed entries).

Member: 2-(3-amino-3-carboxypropyl)histidine synthase (EC 2.5.1.108). Genes: C442_09126 (M0KP78)
  L-histidyl-[translation elongation factor 2] + S-adenosyl-L-methionine = 2-[(3S)-amino-3-carboxypropyl]-L-histidyl-[translation elongation factor 2] + S-methyl-5'-thioadenosine + H(+) [RHEA:36783]
